Organism: Mus musculus (translated from human by orthology)
Evidence: text mining, prediction, high-throughput screens or automatic expansion of pathway diagrams; not curated as such by hand

Text-mined or predicted regulation:
Mapk14 (Mitogen-activated protein kinase 14) acts on [this gene product] [NetworKIN; PMID 17570479]
[this gene product] ([this gene product]) induces transcription of [this gene product] [ExTRI; PMID 11322790, 12622418]
Hif1a (Hypoxia-inducible factor 1-alpha) regulates transcription of [this gene product] [PAZAR, DoRothEA confidence D; PMID 21447827]
Sp1 induces transcription of [this gene product] [ExTRI; PMID 12771217]
Transcription factors without a cited paper, each regulates transcription of [this gene product]: Cebpa, E2f1, E2f4, Egr1, Ets1, Fos, Foxa1, Hnf4a, Spi1, Tfap2c, Tp53 [PAZAR, DoRothEA confidence D]; Znf263 [HOCOMOCO, JASPAR, PAZAR, DoRothEA confidence C]
Phosphorylation at Ser412 by Mapk14 [KEA; PMID 17570479]

Target: Znf148
Identifier: Q61624
Protein name: Zinc finger protein 148